A KEGG organism pathway
Organism: Dickeya parazeae (Prokaryotes > Bacteria > Enterobacteria > Dickeya)
The steps and any description are KEGG's general ones. This genome's genes are matched to them by orthology.

## Reaction sequence 1
1) L-Glutamate => L-Glutamyl-tRNA(Glu). tRNA(Glu) + L-Glutamate + ATP <=> L-Glutamyl-tRNA(Glu) + Diphosphate + AMP (R05578, EC 6.1.1.17). Catalysed by glutamyl-tRNA synthetase: Dd586_3119.
2) L-Glutamyl-tRNA(Glu) => (S)-4-Amino-5-oxopentanoate. L-Glutamyl-tRNA(Glu) + NADPH + H+ <=> (S)-4-Amino-5-oxopentanoate + tRNA(Glu) + NADP+ (R04109, EC 1.2.1.70). Catalysed by glutamyl-tRNA reductase: Dd586_2020.
3) (S)-4-Amino-5-oxopentanoate => 5-Aminolevulinate. 5-Aminolevulinate <=> (S)-4-Amino-5-oxopentanoate (R02272, EC 5.4.3.8). Catalysed by glutamate-1-semialdehyde 2,1-aminomutase: Dd586_3133.
4) 5-Aminolevulinate => Porphobilinogen. 2 5-Aminolevulinate <=> Porphobilinogen + 2 H2O (R00036, EC 4.2.1.24). Catalysed by porphobilinogen synthase: Dd586_0195.
5) Porphobilinogen => Hydroxymethylbilane. 4 Porphobilinogen + H2O <=> Hydroxymethylbilane + 4 Ammonia (R00084, EC 2.5.1.61). Catalysed by hydroxymethylbilane synthase: Dd586_3876.
6) Hydroxymethylbilane => Uroporphyrinogen III. Hydroxymethylbilane <=> Uroporphyrinogen III + H2O (R03165, EC 4.2.1.75). Catalysed by uroporphyrinogen-III synthase: Dd586_3877.
7) Uroporphyrinogen III => Coproporphyrinogen III. Uroporphyrinogen III <=> Coproporphyrinogen III + 4 CO2 (R03197, EC 4.1.1.37). Catalysed by uroporphyrinogen decarboxylase: Dd586_0233.
8) Coproporphyrinogen III => Protoporphyrinogen IX. Coproporphyrinogen III + Oxygen <=> Protoporphyrinogen IX + 2 CO2 + 2 H2O (R03220, EC 1.3.3.3). Catalysed by coproporphyrinogen III oxidase: Dd586_0781. Alternatively: Coproporphyrinogen III + 2 S-Adenosyl-L-methionine <=> Protoporphyrinogen IX + 2 CO2 + 2 L-Methionine + 2 5'-Deoxyadenosine (R06895, EC 1.3.98.3). Catalysed by oxygen-independent coproporphyrinogen III oxidase: Dd586_4129.
9) Protoporphyrinogen IX => Protoporphyrin. Protoporphyrinogen IX + 3 Quinone <=> Protoporphyrin + 3 Hydroquinone (R09489, EC 1.3.5.3). Catalysed by menaquinone-dependent protoporphyrinogen oxidase: Dd586_0204.
10) Protoporphyrin => Heme. Protoporphyrin + Fe2+ <=> Heme + 2 H+ (R00310, EC 4.98.1.1). Catalysed by protoporphyrin/coproporphyrin ferrochelatase: Dd586_1066.

## Reaction sequence 2
1) L-Glutamyl-tRNA(Glu) => (S)-4-Amino-5-oxopentanoate. Reaction R04109 (Dd586_2020), as in step 2 of reaction sequence 1.
2) (S)-4-Amino-5-oxopentanoate => 5-Aminolevulinate. Reaction R02272 (Dd586_3133), as in step 3 of reaction sequence 1.
3) 5-Aminolevulinate => Porphobilinogen. Reaction R00036 (Dd586_0195), as in step 4 of reaction sequence 1.
4) Porphobilinogen => Hydroxymethylbilane. Reaction R00084 (Dd586_3876), as in step 5 of reaction sequence 1.
5) Hydroxymethylbilane => Uroporphyrinogen III. Reaction R03165 (Dd586_3877), as in step 6 of reaction sequence 1.
6) Uroporphyrinogen III => Precorrin 2. 2 S-Adenosyl-L-methionine + Uroporphyrinogen III <=> 2 S-Adenosyl-L-homocysteine + Precorrin 2 (R03194, EC 2.1.1.107). Catalysed by uroporphyrin-III C-methyltransferase / precorrin-2 dehydrogenase / sirohydrochlorin ferrochelatase: Dd586_3313; uroporphyrin-III C-methyltransferase: Dd586_2701; uroporphyrin-III C-methyltransferase: Dd586_3878.
7) Precorrin 2 => Sirohydrochlorin. Precorrin 2 + NAD+ <=> Sirohydrochlorin + NADH + H+ (R03947, EC 1.3.1.76). Catalysed by uroporphyrin-III C-methyltransferase / precorrin-2 dehydrogenase / sirohydrochlorin ferrochelatase: Dd586_3313.
8) Sirohydrochlorin => Siroheme. Siroheme + 2 H+ <=> Fe2+ + Sirohydrochlorin (R02864, EC 4.99.1.4). Catalysed by uroporphyrin-III C-methyltransferase / precorrin-2 dehydrogenase / sirohydrochlorin ferrochelatase: Dd586_3313.

## Further reactions
  Cob(II)yrinate a,c diamide => Adenosyl cobyrinate a,c diamide. 2 ATP + 2 Cob(II)yrinate a,c diamide + [Reduced NADPH---hemoprotein reductase] <=> 2 Triphosphate + 2 Adenosyl cobyrinate a,c diamide + [Oxidized NADPH---hemoprotein reductase] (R12184, EC 2.5.1.17). Catalysed by cob(I)alamin adenosyltransferase: Dd586_2114.
  Coproporphyrin III => Fe-coproporphyrin III. Fe-coproporphyrin III + 2 H+ <=> Coproporphyrin III + Fe2+ (R11329, EC 4.99.1.9). Catalysed by protoporphyrin/coproporphyrin ferrochelatase: Dd586_1066.
  Cob(I)yrinate a,c diamide => Adenosyl cobyrinate a,c diamide. Cob(I)yrinate a,c diamide + ATP <=> Adenosyl cobyrinate a,c diamide + Triphosphate (R05220, EC 2.5.1.17). Catalysed by cob(I)alamin adenosyltransferase: Dd586_2114.
  Uroporphyrinogen I => Coproporphyrinogen I. Uroporphyrinogen I <=> Coproporphyrinogen I + 4 CO2 (R04972, EC 4.1.1.37). Catalysed by uroporphyrinogen decarboxylase: Dd586_0233.
  Fe2+ => Fe3+. Oxygen + 4 Fe2+ + 4 H+ <=> 4 Fe3+ + 2 H2O (R00078, EC 1.16.3.1). Catalysed by bacterioferritin: Dd586_3738.
  Heme => Heme O. Heme + H2O + trans,trans-Farnesyl diphosphate <=> Heme O + Diphosphate (R07411, EC 2.5.1.141). Catalysed by heme o synthase: Dd586_1023.
  Cob(I)alamin => Cobamide coenzyme. ATP + Cob(I)alamin <=> Triphosphate + Cobamide coenzyme (R01492, EC 2.5.1.17). Catalysed by cob(I)alamin adenosyltransferase: Dd586_2114.
  Cobinamide => Adenosyl cobinamide. ATP + Cobinamide <=> Triphosphate + Adenosyl cobinamide (R07268, EC 2.5.1.17). Catalysed by cob(I)alamin adenosyltransferase: Dd586_2114.

## Compounds on the reference map, across all species
L-Glutamate; Heme; Glycine; L-Threonine; Cobamide coenzyme; 5-Aminolevulinate; Bilirubin; Biliverdin; Cytochrome c; Cob(II)alamin; Siroheme; Cob(I)alamin; Porphobilinogen; Aquacob(III)alamin; Hydroxymethylbilane; Uroporphyrinogen III; Protoporphyrinogen IX; Hemoglobin; Chlorophyllide; Protoporphyrin; Precorrin 2; Uroporphyrin III; 4,5-Dioxopentanoate; Cyanocobalamin; Protochlorophyllide; L-Glutamyl-tRNA(Glu); Transferrin[Fe(II)]2; Dimethylbenzimidazole; Transferrin[Fe(III)]2; (R)-1-Aminopropan-2-ol; Coproporphyrinogen III; Aminoimidazole ribotide; Magnesium protoporphyrin; (S)-4-Amino-5-oxopentanoate; D-1-Aminopropan-2-ol O-phosphate; Magnesium protoporphyrin monomethyl ester; N1-(5-Phospho-alpha-D-ribosyl)-5,6-dimethylbenzimidazole; Chlorophyll a; Chlorophyll b; Uroporphyrinogen I; Uroporphyrin I; Coproporphyrinogen I; Coproporphyrin I; Coproporphyrin III; Precorrin 3A; Cobyrinate; Cobinamide; alpha-Ribazole; Coenzyme F430; Sirohydrochlorin; Apoferritin; Apotransferrin; Oxyhemoglobin; Myoglobin; Cytochrome a; Catalase; Peroxidase; (3Z)-Phycocyanobilin; Bilirubin beta-diglucuronide; L-Urobilinogen; I-Urobilinogen; D-Urobilinogen; L-Urobilin; Urobilin; D-Urobilin; Pheophytin a; Bacteriopheophytin; (3Z)-Phycoerythrobilin; (3Z)-Phytochromobilin; Precorrin 6Y; Precorrin 6X; Hydrogenobyrinate; Precorrin 3B; Precorrin 4; Precorrin 8X; Precorrin 5; Hydrogenobyrinate a,c diamide; Cob(II)yrinate a,c diamide; Cob(I)yrinate a,c diamide; Adenosyl cobyrinate a,c diamide; Adenosyl cobyrinate hexaamide; Adenosyl cobinamide; Adenosyl cobinamide phosphate; Adenosine-GDP-cobinamide; Bacteriochlorophyll a; Bacteriochlorophyll b; Cobalt-sirohydrochlorin; Cobalt-precorrin 4; Cobalt-precorrin 6; Cobalt-dihydro-precorrin 6; Cobalt-precorrin 8; 15,16-Dihydrobiliverdin; 13(1)-Hydroxy-magnesium-protoporphyrin IX 13-monomethyl ester; 13(1)-Oxo-magnesium-protoporphyrin IX 13-monomethyl ester; Divinylprotochlorophyllide; Divinyl chlorophyllide a; Divinylchlorophyll a; Zn-Bacteriochlorophyll a; L-Threonine O-3-phosphate; Fe2+; Fe3+; Heme A; Heme O; Cobalt-precorrin 5A; Cobalt-precorrin 5B; Cobalt-precorrin 7; 7(1)-Hydroxychlorophyllide a; Chlorophyllide b; Cobalt-factor III; Pheophorbide a; Red chlorophyll catabolite; Pyropheophorbide a; Primary fluorescent chlorophyll catabolite; 7(1)-Hydroxychlorophyll a; 3-Vinylbacteriochlorophyllide a; 3-Hydroxyethylbacteriochlorophyllide a; 3-Hydroxyethylchlorophyllide a; Bacteriochlorophyllide a; Bacteriochlorophyllide b; 8-Ethyl-12-methyl-3-vinylbacteriochlorophyllide d; Bacteriochlorophyllide d; Bacteriochlorophyllide c; Bacteriochlorophyll d; Bacteriochlorophyll c; Ferritin; 5-Oxo-delta-bilirubin; Geranylgeranyl bacteriochlorophyllide a; Fe-coproporphyrin III; 8,12-Diethyl-3-vinylbacteriochlorophyllide d; 12-Ethyl-8-propyl-3-vinylbacteriochlorophyllide d; 12-Ethyl-8-isobutyl-3-vinylbacteriochlorophyllide d; 8-Ethyl-12-methylbacteriochlorophyllide d; 8,12-Diethylbacteriochlorophyllide d; 12-Ethyl-8-propylbacteriochlorophyllide d; 12-Ethyl-8-isobutylbacteriochlorophyllide d; Geranylgeranyl bacteriochlorophyllide b; Nickel-sirohydrochlorin; Nickel-sirohydrochlorin a,c-diamide; 15,17(3)-Seco-F430-17(3)-acid; Bacteriochlorophyllide e; Biliverdin-IX-delta; Biliverdin-IX-beta; 5-Hydroxybenzimidazole; 12,18-Didecarboxysiroheme; Dihydro-heme d1; Heme d1; 5-Methoxybenzimidazole; 5-Methoxy-6-methylbenzimidazole

The pathway described above: Porphyrin metabolism - Dickeya parazeae
KEGG pathway ddc00860
Class: Metabolism > Metabolism of cofactors and vitamins

Porphyrins are a group of chemical compounds with the backbone ring structure consisting of four linked pyrrole units. Metal complexes of porphyrins, as well as those of corrinoids with the one-carbon shorter ring structure, play important biological roles. They include iron-containing heme, magnesium-containing chlorophyll, nickel-containing coenzyme F430 and cobalt-containing cobamide (such as vitamin B12 coenzyme) as shown in this map.

## Modules complete in this genome
  Heme biosynthesis, plants and bacteria, glutamate => heme (M00121)
  Siroheme biosynthesis, glutamyl-tRNA => siroheme (M00846)

## Related pathways
  Purine metabolism; Alanine, aspartate and glutamate metabolism; Glycine, serine and threonine metabolism; Riboflavin metabolism
